External stimuli response > light > UV-A/blue light > zeitlupe-mediated photoperception > regulator protein (GIGANTEA)
Zea mays, MapMan bin assignment (PLAZA 5.0)

Identifier: 26.1.2.3.2
Parent bin: External stimuli response > light > UV-A/blue light > zeitlupe-mediated photoperception

Genes assigned to this bin (2):
- LOC100147733 (uncharacterized LOC100147733)
- LOC100272803 (uncharacterized LOC100272803)
